Cell division > cell cycle organisation > chromosome segregation > prospindle assembly factor (TPX2)
Physcomitrium patens, MapMan bin assignment (MapMan store resource 542)

Identifier: 13.2.3.1
Parent bin: Cell division > cell cycle organisation > chromosome segregation

Genes assigned to this bin (3):
- pp3c23_4540v3.1
- pp3c17_11160v3.1
- pp3c1_25950v3.1
